Protein modification > phosphorylation > CAMK protein kinase superfamily > protein kinase (CRK)
Tarenaya hassleriana, MapMan bin assignment (PLAZA 5.0)

Identifier: 18.4.5.5
Parent bin: Protein modification > phosphorylation > CAMK protein kinase superfamily

Genes assigned to this bin (6):
THA.LOC104801601 THA.LOC104801871 THA.LOC104802090 THA.LOC104803257 THA.LOC104815727 THA.LOC104827028
